A KEGG organism pathway
Organism: Streptomyces hundungensis (Prokaryotes > Bacteria > Actinomycetota > Streptomyces)
The steps and any description are KEGG's general ones. This genome's genes are matched to them by orthology.

## Interactions and regulation (reference wiring, genes placed by orthology)
* Orthophosphate is linked to senX3 (relation type not given).
* senX3 activates regX3_1 by phosphorylation.
* regX3_1 induces expression of phoA_2, pstS3 and senX3.
* Potassium cation activates kdpD.
* kdpD activates kdpE by phosphorylation.
* kdpE induces expression of kdpA, kdpB and kdpC.
* desK_3/desK_4/desK_10 activates desR_1 group (desR_1, desR_2, desR_3, desR_4) by phosphorylation.
* mprB_1/mprB_2 activates mprA_2/mprA_5 by phosphorylation.
* mprA_2/mprA_5 induces expression of htrA_1/degP/degQ.
* CO is linked to dosT_1 (relation type not given).
* dosT_1 activates devR_2 by phosphorylation.
* Nitric oxide is linked to dosT_1 (relation type not given).
* Oxygen is linked to prrB_1/prrB_2 (relation type not given).
* prrB_1/prrB_2 activates mprA_1/mprA_3 by phosphorylation.
* mtrB_1/mtrB_2/mtrB_3 activates mtrA by phosphorylation.
* mtrA induces expression of dnaA.
* glnD activates glnB.
* baeS activates tcrA_2 by phosphorylation.
* tcrA_2 induces expression of DWB77_02449 [vanJ]/DWB77_05446 [vanJ].

## Genes
* phoA_2 (DWB77_04181): Alkaline phosphatase [K01077; EC 3.1.3.1]
* senX3 (DWB77_03612): Signal-transduction histidine kinase senX3 [K07768; EC 2.7.13.3]
* regX3_1 (DWB77_03611): Sensory transduction protein regX3 [K07776]
* pstS3 (DWB77_03670): Phosphate-binding protein PstS3 [K02040]
* sigD_1 (DWB77_02273): RNA polymerase sigma-D factor [K02405]
* kdpD (DWB77_01973): Sensor protein KdpD [K07646; EC 2.7.13.3]
* kdpE (DWB77_01972): Transcriptional regulatory protein KdpE [K07667]
* kdpA (DWB77_01734): Potassium-transporting ATPase potassium-binding subunit [K01546]
* kdpB (DWB77_01733): Potassium-transporting ATPase ATP-binding subunit [K01547; EC 7.2.2.6]
* kdpC (DWB77_01732): Potassium-transporting ATPase KdpC subunit [K01548]
* ctaA (DWB77_05811): Heme A synthase [K02259; EC 1.17.99.9]
* mprB_1 (DWB77_02508): Signal transduction histidine-protein kinase/phosphatase MprB [K07653; EC 2.7.13.3]
* mprB_2 (DWB77_03664): Signal transduction histidine-protein kinase/phosphatase MprB [K07653; EC 2.7.13.3]
* mprA_2 (DWB77_02507): Response regulator MprA [K07669]
* mprA_5 (DWB77_03663): Response regulator MprA [K07669]
* htrA_1 (DWB77_02767): Putative serine protease HtrA [K08372; EC 3.4.21.-]
* degP (DWB77_03662): Periplasmic serine endoprotease DegP [K08372; EC 3.4.21.-]
* degQ (DWB77_03814): Periplasmic pH-dependent serine endoprotease DegQ [K08372; EC 3.4.21.-]
* mtrB_1 (DWB77_01651): Sensor histidine kinase MtrB [K07654; EC 2.7.13.3]
* mtrB_2 (DWB77_03012): Sensor histidine kinase MtrB [K07654; EC 2.7.13.3]
* mtrB_3 (DWB77_04674): Sensor histidine kinase MtrB [K07654; EC 2.7.13.3]
* mtrA (DWB77_04673): DNA-binding response regulator MtrA [K07670]
* dnaA (DWB77_03911): Chromosomal replication initiator protein DnaA [K02313]
* prrB_1 (DWB77_00300): Sensor-type histidine kinase PrrB [K07655; EC 2.7.13.3]
* prrB_2 (DWB77_02542): Sensor-type histidine kinase PrrB [K07655; EC 2.7.13.3]
* mprA_1 (DWB77_00301): Response regulator MprA [K07671]
* mprA_3 (DWB77_02543): Response regulator MprA [K07671]
* baeS (DWB77_02451): Signal transduction histidine-protein kinase BaeS [K18351; EC 2.7.13.3]
* tcrA_2 (DWB77_02450): Transcriptional regulatory protein TcrA [K18352]
* DWB77_02449: hypothetical protein [K18353]
* DWB77_05446: hypothetical protein [K18353]
* mcl1 (DWB77_01617): L-malyl-CoA/beta-methylmalyl-CoA lyase [K01644; EC 4.1.3.34]
* DWB77_02619: NAD-dependent malic enzyme [K00027; EC 1.1.1.38]
* DWB77_04745: NAD-dependent malic enzyme [K00027; EC 1.1.1.38]
* algD (DWB77_00748): GDP-mannose 6-dehydrogenase [K00066; EC 1.1.1.132]
* narG (DWB77_02725): Nitrate reductase alpha subunit [K00370; EC 1.7.5.1, 1.7.99.-]
* narH (DWB77_02726): Respiratory nitrate reductase 1 beta chain [K00371; EC 1.7.5.1, 1.7.99.-]
* narX_4 (DWB77_02728): Nitrate reductase-like protein NarX [K00374; EC 1.7.5.1, 1.7.99.-]
* narX_3 (DWB77_02727): Nitrate reductase-like protein NarX [K00373]
* DWB77_00057: hypothetical protein [K07690]
* desK_3 (DWB77_02786): Sensor histidine kinase DesK [K07778; EC 2.7.13.3]
* desK_4 (DWB77_03744): Sensor histidine kinase DesK [K07778; EC 2.7.13.3]
* desK_10 (DWB77_05400): Sensor histidine kinase DesK [K07778; EC 2.7.13.3]
* desR_1 (DWB77_02785): Transcriptional regulatory protein DesR [K07693]
* desR_2 (DWB77_03745): Transcriptional regulatory protein DesR [K07693]
* desR_3 (DWB77_05182): Transcriptional regulatory protein DesR [K07693]
* desR_4 (DWB77_05399): Transcriptional regulatory protein DesR [K07693]
* dosT_1 (DWB77_03852): Hypoxia sensor histidine kinase response regulator DosT [K07682; EC 2.7.13.3]
* devR_2 (DWB77_03976): Transcriptional regulatory protein DevR (DosR) [K07695]
* DWB77_02933: hypothetical protein [K02651]
* DWB77_03324: hypothetical protein [K02651]
* DWB77_02942: hypothetical protein [K02279]
* minD (DWB77_02941): Septum site-determining protein MinD [K02282]
* DWB77_00087: Putative conjugal transfer protein [K02283; EC 7.4.2.8]
* DWB77_02938: Putative conjugal transfer protein [K02283; EC 7.4.2.8]
* DWB77_03327: Putative conjugal transfer protein [K02283; EC 7.4.2.8]
* DWB77_04219: Putative conjugal transfer protein [K02283; EC 7.4.2.8]
* DWB77_00088: hypothetical protein [K12510]
* DWB77_02937: hypothetical protein [K12510]
* DWB77_03326: hypothetical protein [K12510]
* DWB77_04220: hypothetical protein [K12510]
* DWB77_00089: hypothetical protein [K12511]
* DWB77_02936: hypothetical protein [K12511]
* DWB77_03325: hypothetical protein [K12511]
* DWB77_04221: hypothetical protein [K12511]
* glnD (DWB77_02293): Bifunctional uridylyltransferase/uridylyl-removing enzyme [K00990; EC 2.7.7.59]
* glnB (DWB77_02294): Nitrogen regulatory protein P-II [K04751]
* glnA_1 (DWB77_05454): Glutamine synthetase 2 [K01915; EC 6.3.1.2]
* glnII (DWB77_05505): Glutamine synthetase 2 [K01915; EC 6.3.1.2]
* glnA_2 (DWB77_05526): Glutamine synthetase [K01915; EC 6.3.1.2]
* ipuC (DWB77_06141): Glutamate--isopropylamine ligase [K01915; EC 6.3.1.2]
* glnA_3 (DWB77_06289): Glutamine synthetase [K01915; EC 6.3.1.2]
* fadA_1 (DWB77_01437): Putative acyltransferase [K00626; EC 2.3.1.9]
* DWB77_02522: putative acetyl-CoA acetyltransferase [K00626; EC 2.3.1.9]
* thlA (DWB77_04593): Acetyl-CoA acetyltransferase [K00626; EC 2.3.1.9]
* DWB77_06664: hypothetical protein [K00626; EC 2.3.1.9]
* DWB77_06860: putative acetyl-CoA acetyltransferase [K00626; EC 2.3.1.9]
* dctA2 (DWB77_02483): C4-dicarboxylate transport protein 2 [K11103]
* crp (DWB77_04204): CRP-like cAMP-activated global transcriptional regulator [K10914]
* glsA (DWB77_06960): Thermolabile glutaminase [K01425; EC 3.5.1.2]
* cydA (DWB77_03855): Cytochrome bd ubiquinol oxidase subunit 1 [K00425; EC 7.1.1.7]
* cydB (DWB77_03854): Cytochrome bd-I ubiquinol oxidase subunit 2 [K00426; EC 7.1.1.7]
* ywle (DWB77_02560): Protein-arginine-phosphatase [K25307; EC 3.1.3.48]
* cel1 (DWB77_00850): Cellulase 1 [K01179; EC 3.2.1.4]
* cenA_1 (DWB77_01560): Endoglucanase A [K01179; EC 3.2.1.4]
* cenA_2 (DWB77_02512): Endoglucanase A [K01179; EC 3.2.1.4]
* cenA_3 (DWB77_04851): Endoglucanase A [K01179; EC 3.2.1.4]
* celA (DWB77_07127): Endoglucanase CelA [K01179; EC 3.2.1.4]
* cbhA (DWB77_07126): Exoglucanase A [K19668; EC 3.2.1.91]

Name of this pathway: Two-component system - Streptomyces hundungensis
KEGG pathway shun02020
Class: Environmental Information Processing > Signal transduction
